# One carbon pool by folate - Aminobacterium colombiense
KEGG pathway aco00670
Organism: Aminobacterium colombiense (Prokaryotes > Bacteria > Synergistota > Aminobacterium)
Genes are placed on KEGG's reference pathway by orthology. The organism may not use every step.
Class: Metabolism > Metabolism of cofactors and vitamins

C1-unit interconversion, prokaryotes (module M00140, complete in this genome):
1. Tetrahydrofolate <=> 5,10-Methylenetetrahydrofolate. 5,10-Methylenetetrahydrofolate + Glycine + H2O <=> Tetrahydrofolate + L-Serine (R00945, EC 2.1.2.1). Catalysed by glycine hydroxymethyltransferase: Amico_1785, Amico_1900, Amico_0197.
2. 5,10-Methylenetetrahydrofolate <=> 5,10-Methenyltetrahydrofolate. 5,10-Methylenetetrahydrofolate + NADP+ <=> 5,10-Methenyltetrahydrofolate + NADPH (R01220, EC 1.5.1.5). Catalysed by methylenetetrahydrofolate dehydrogenase (NADP+) / methenyltetrahydrofolate cyclohydrolase: Amico_1545.
3. 5,10-Methenyltetrahydrofolate <=> 10-Formyltetrahydrofolate. 5,10-Methenyltetrahydrofolate + H2O <=> 10-Formyltetrahydrofolate + H+ (R01655, EC 3.5.4.9). Catalysed by methylenetetrahydrofolate dehydrogenase (NADP+) / methenyltetrahydrofolate cyclohydrolase: Amico_1545; methenyltetrahydrofolate cyclohydrolase: Amico_1538.
4. 10-Formyltetrahydrofolate <=> Tetrahydrofolate. Tetrahydrofolate + Formate + ATP <=> ADP + Orthophosphate + 10-Formyltetrahydrofolate (R00943, EC 6.3.4.3). Catalysed by formate--tetrahydrofolate ligase: Amico_1537, Amico_1546.

Further reactions:
  Tetrahydrofolate <=> 5,10-Methylenetetrahydrofolate. [Protein]-S8-aminomethyldihydrolipoyllysine + Tetrahydrofolate <=> Dihydrolipoylprotein + 5,10-Methylenetetrahydrofolate + Ammonia (R04125, EC 2.1.2.10). Catalysed by glycine cleavage system T protein (aminomethyltransferase): Amico_1579.
  5,10-Methylenetetrahydrofolate <=> Tetrahydrofolate. 5,10-Methylenetetrahydrofolate + dUMP + NADPH + H+ <=> Tetrahydrofolate + dTMP + NADP+ (R06613, EC 2.1.1.148). Catalysed by thymidylate synthase (FAD): Amico_0723.
  5,10-Methenyltetrahydrofolate => Folinic acid. Folinic acid <=> 5,10-Methenyltetrahydrofolate + H2O (R02300, EC 2.1.2.10). Catalysed by glycine cleavage system T protein (aminomethyltransferase): Amico_1579.
  Folinic acid => 5,10-Methenyltetrahydrofolate. ATP + Folinic acid + H+ <=> ADP + Orthophosphate + 5,10-Methenyltetrahydrofolate (R02301, EC 6.3.3.2). Catalysed by glutamate formiminotransferase / 5-formyltetrahydrofolate cyclo-ligase: Amico_0715, Amico_1539.
  5-Formiminotetrahydrofolate <=> Tetrahydrofolate. 5-Formiminotetrahydrofolate + L-Glutamate <=> Tetrahydrofolate + N-Formimino-L-glutamate (R02287, EC 2.1.2.5). Catalysed by glutamate formiminotransferase / 5-formyltetrahydrofolate cyclo-ligase: Amico_0715, Amico_1539.
  5,10-Methenyltetrahydrofolate => Tetrahydrofolate. 5'-Phosphoribosylglycinamide + 5,10-Methenyltetrahydrofolate + H2O <=> 5'-Phosphoribosyl-N-formylglycinamide + Tetrahydrofolate (R04326, EC 2.1.2.2). Catalysed by phosphoribosylglycinamide formyltransferase 1: Amico_1168.
  Folinic acid => Tetrahydrofolate. Folinic acid + L-Glutamate <=> Tetrahydrofolate + N-Formyl-L-glutamate (R03189, EC 2.1.2.5). Catalysed by glutamate formiminotransferase / 5-formyltetrahydrofolate cyclo-ligase: Amico_0715, Amico_1539.
  10-Formyltetrahydrofolate => Tetrahydrofolate. L-Methionyl-tRNA + 10-Formyltetrahydrofolate <=> Tetrahydrofolate + N-Formylmethionyl-tRNA (R03940, EC 2.1.2.9). Catalysed by methionyl-tRNA formyltransferase: Amico_1021.
  10-Formyltetrahydrofolate <=> Tetrahydrofolate. 10-Formyltetrahydrofolate + 5'-Phosphoribosylglycinamide <=> Tetrahydrofolate + 5'-Phosphoribosyl-N-formylglycinamide (R04325, EC 2.1.2.2). Catalysed by phosphoribosylglycinamide formyltransferase 1: Amico_1168.
  10-Formyltetrahydrofolate <=> Tetrahydrofolate. 10-Formyltetrahydrofolate + 1-(5'-Phosphoribosyl)-5-amino-4-imidazolecarboxamide <=> Tetrahydrofolate + 1-(5'-Phosphoribosyl)-5-formamido-4-imidazolecarboxamide (R04560, EC 2.1.2.3). Catalysed by phosphoribosylaminoimidazolecarboxamide formyltransferase / IMP cyclohydrolase: Amico_1169.

Modules complete in this genome:
  C1-unit interconversion, prokaryotes (M00140)
  Glycine cleavage system (M00621)
